Receptor: KLRF2
Organism: Bos taurus

Ligands in cell-cell communication lists:
1. CLEC2A: listed by ConnectomeDB2025; inferred from the human pair; PMID 20194751